Organism: Chryseobacterium pennipullorum. Proteins placed by automatic annotation (unreviewed entries).

Sub-pathway: L-leucine from 3-methyl-2-oxobutanoate
Step 2 of 4: 3-isopropylmalate dehydratase (EC 4.2.1.33). Genes: leuD (DRF67_20040, A0A3D9ANJ5), leuC (DRF67_20035, A0A3D9AP41)
  (2R,3S)-3-isopropylmalate = (2S)-2-isopropylmalate [RHEA:32287]
Step 3 of 4: 3-isopropylmalate dehydrogenase (EC 1.1.1.85). Genes: leuB (DRF67_20045, A0A3D9ANH8)
  (2R,3S)-3-isopropylmalate + NAD(+) = 4-methyl-2-oxopentanoate + CO2 + NADH [RHEA:32271]
Step 4 of 4: branched-chain-amino-acid transaminase (EC 2.6.1.42). Genes: DRF67_18465 (A0A3D9ARS5)
  L-leucine + 2-oxoglutarate = 4-methyl-2-oxopentanoate + L-glutamate [RHEA:18321]
  L-isoleucine + 2-oxoglutarate = (S)-3-methyl-2-oxopentanoate + L-glutamate [RHEA:24801]
  L-valine + 2-oxoglutarate = 3-methyl-2-oxobutanoate + L-glutamate [RHEA:24813]
Step 4 of 4: branched-chain-amino-acid transaminase (EC 2.6.1.42). Genes: ilvE (DRF67_10000, A0A3D9B2G4)
  L-valine + 2-oxoglutarate = 3-methyl-2-oxobutanoate + L-glutamate [RHEA:24813]
  L-isoleucine + 2-oxoglutarate = (S)-3-methyl-2-oxopentanoate + L-glutamate [RHEA:24801]
  L-leucine + 2-oxoglutarate = 4-methyl-2-oxopentanoate + L-glutamate [RHEA:18321]

Pathway: L-leucine biosynthesis (amino-acid biosynthesis) in Chryseobacterium pennipullorum.
